Organism: Setaria italica
Source: MapMan bin assignment (PLAZA 5.0)

Genes assigned to this bin (1):
- Seita.1G278400

MapMan bin: Chromatin organisation > nucleosome remodeling > SWR1 chromatin remodeling complex > ATPase component PIE1
Identifier: 12.4.4.1
Parent bin: Chromatin organisation > nucleosome remodeling > SWR1 chromatin remodeling complex
